A KEGG organism pathway
Organism: Wukongibacter sp. M2B1 (Prokaryotes > Bacteria > Clostridia > Wukongibacter)
Derived from the reference map by orthology, which does not show that the pathway is active here.
Only part of this genome's gene assignments is listed here.

Reactions
* Acetyl-CoA <=> Acetyl phosphate. Acetyl-CoA + Orthophosphate <=> CoA + Acetyl phosphate (R00230, EC 2.3.1.8). Catalysed by putative phosphotransacetylase: R9X45_12970.

This pathway is Pyruvate metabolism - Wukongibacter sp. M2B1.
KEGG pathway wuk00620
Class: Metabolism > Carbohydrate metabolism
